One subsystem of EMBL GEMs Sphingomonas soli NBRC 100801, a genome-scale metabolic model of Sphingomonas soli NBRC 100801: 4 reactions and 5 genes.
The model file names no subsystems; reactions are grouped by the subsystem or pathway that their identifiers have in BiGG, VMH, KEGG or MetaCyc, so a group may be only a fragment of its pathway.

1. Glutamine synthetase, EC 6.3.1.2
   ATP + L-Glutamate + Ammonium → ADP + L-Glutamine + H+ + Phosphate  (cytosol)
   Genes: WP_066797381.1

2. Glutamate synthase (NADPH), EC 1.4.1.13
   2-Oxoglutarate + L-Glutamine + H+ + NADPH → 2 L-Glutamate + NADP+  (cytosol)
   Genes: WP_066798835.1 and WP_066798838.1

3. Glutamate dehydrogenase  NAD, EC 1.4.1.4
   L-Glutamate + H2O + NAD+ → 2-Oxoglutarate + H+ + NADH + Ammonium  (cytosol)
   Genes: WP_066798444.1 or WP_066801219.1

4. Glutamate dehydrogenase (NADP), EC 1.4.1.4
   L-Glutamate + H2O + NADP+ ⇌ 2-Oxoglutarate + H+ + NADPH + Ammonium  (cytosol)
   Genes: WP_066801219.1

Subsystem: Glutamate metabolism